Protoporphyrin-IX biosynthesis in Agromyces hippuratus

Class: Porphyrin-containing compound metabolism. Proteins placed by automatic annotation (unreviewed entries).

Sub-pathway: 5-aminolevulinate from L-glutamyl-tRNA(Glu)
Step 1 of 2: glutamyl-tRNA reductase (EC 1.2.1.70). Genes: hemA (BJY17_002612, A0A852X7G3)
  (S)-4-amino-5-oxopentanoate + tRNA(Glu) + NADP(+) = L-glutamyl-tRNA(Glu) + NADPH + H(+) [RHEA:12344]
Step 2 of 2: glutamate-1-semialdehyde 2,1-aminomutase (EC 5.4.3.8). Genes: hemL (BJY17_002637, A0A852X067)
  (S)-4-amino-5-oxopentanoate = 5-aminolevulinate [RHEA:14265]

Sub-pathway: coproporphyrinogen-III from 5-aminolevulinate
Step 1 of 4: porphobilinogen synthase (EC 4.2.1.24). Genes: BJY17_002636 (A0A852WVB4)
  2 5-aminolevulinate = porphobilinogen + 2 H2O + H(+) [RHEA:24064]
Step 3 of 4: uroporphyrinogen-III synthase (EC 4.2.1.75). Genes: BJY17_002635 (A0A852WWE7)
  hydroxymethylbilane = uroporphyrinogen III + H2O [RHEA:18965]
Step 4 of 4: uroporphyrinogen decarboxylase (EC 4.1.1.37). Genes: hemE (BJY17_002616, A0A852WV96)
  uroporphyrinogen III + 4 H(+) = coproporphyrinogen III + 4 CO2 [RHEA:19865]
